GDF7: predicted functional interactions
Reactome functional interaction network. Organism: Homo sapiens.

GDF7 has a predicted functional interaction (classifier score) with GDF6 (0.91).